MapMan bin: Coenzyme metabolism > tetrapyrrol biosynthesis > siroheme biosynthesis > sirohydrochlorin ferrochelatase
Species: Tarenaya hassleriana
Database: MapMan bin assignment (PLAZA 5.0)
Identifier: 7.12.3.2
Parent bin: Coenzyme metabolism > tetrapyrrol biosynthesis > siroheme biosynthesis

Genes assigned to this bin (2):
- THA.LOC104801894
- THA.LOC104807109
